Organism: Salinicoccus halodurans H3B36, genome GCF_001005905.1 (Bacilli); 21 of 21 orthologous groups of one pathway present.

- RpsA, Ribosomal protein S1 (COG0539): AAT16_RS07390 (WP_052749853.1, 420 aa)
- RpsB, Ribosomal protein S2 (COG0052): AAT16_RS05815 (WP_046789968.1, 255 aa)
- RpsC, Ribosomal protein S3 (COG0092): AAT16_RS01320 (WP_046789180.1, 214 aa)
- RpsD, Ribosomal protein S4 or related protein (COG0522): AAT16_RS08470 (WP_046790447.1, 200 aa)
- RpsE, Ribosomal protein S5 (COG0098): AAT16_RS01375 (WP_046789188.1, 166 aa)
- RpsF, Ribosomal protein S6 (COG0360): AAT16_RS00125 (WP_046788963.1, 99 aa)
- RpsG, Ribosomal protein S7 (COG0049): AAT16_RS13315 (WP_046791257.1, 156 aa)
- RpsH, Ribosomal protein S8 (COG0096): AAT16_RS01360 (WP_046789185.1, 132 aa)
- RpsI, Ribosomal protein S9 (COG0103): AAT16_RS01455 (WP_046789202.1, 130 aa)
- RpsJ, Ribosomal protein S10 (COG0051): AAT16_RS01285 (WP_046789173.1, 102 aa)
- RpsK, Ribosomal protein S11 (COG0100): AAT16_RS01415 (WP_046789194.1, 129 aa)
- RpsL, Ribosomal protein S12 (COG0048): AAT16_RS13320 (WP_046791258.1, 139 aa)
- RpsM, Ribosomal protein S13 (COG0099): AAT16_RS01410 (WP_046789193.1, 121 aa)
- RpsN, Ribosomal protein S14 (COG0199): AAT16_RS01355 (WP_017547659.1, 61 aa)
- RpsO, Ribosomal protein S15P/S13E (COG0184): AAT16_RS05905 (WP_046789986.1, 89 aa)
- RpsP, Ribosomal protein S16 (COG0228): AAT16_RS05720 (WP_046789949.1, 91 aa)
- RpsQ, Ribosomal protein S17 (COG0186): AAT16_RS01335 (WP_074924552.1, 87 aa)
- RpsR, Ribosomal protein S18 (COG0238): AAT16_RS00115 (WP_017547433.1, 79 aa)
- RpsS, Ribosomal protein S19 (COG0185): AAT16_RS01310 (WP_046789178.1, 92 aa)
- RpsT, Ribosomal protein S20 (COG0268): AAT16_RS06700 (WP_046790135.1, 81 aa)
- RpsU, Ribosomal protein S21 (COG0828): AAT16_RS06755 (WP_017548804.1, 58 aa)

Pathway or system: Ribosome 30S subunit.
